Clusters of the STRING functional association network
Organism: Oryza glaberrima

Mixed, incl. Transport of virus in host, cell to cell, and FCS-Like Zinc finger 1/2/3: I1NUC0_ORYGL, I1P378_ORYGL, I1PN13_ORYGL, I1PZ57_ORYGL, I1R1R7_ORYGL
Mixed, incl. Cystatin-like domain, and Extracellular matrix: I1NUM1_ORYGL, I1P3E9_ORYGL, I1PW30_ORYGL, I1PWV6_ORYGL, I1Q1F1_ORYGL, I1Q4P3_ORYGL
Mixed, incl. TCP family transcription factor, and FCS-Like Zinc finger 1/2/3: I1NTL2_ORYGL, I1P2E5_ORYGL, I1P380_ORYGL, I1P415_ORYGL, I1PJA9_ORYGL, I1PP50_ORYGL, I1PUK1_ORYGL, I1PX74_ORYGL, I1QDY2_ORYGL, I1QNW6_ORYGL, I1QV01_ORYGL
Mixed, incl. Membrane attack complex component/perforin (MACPF) domain, and ALOG family: I1P2E5_ORYGL, I1P415_ORYGL, I1PP50_ORYGL, I1PUK1_ORYGL, I1QNW6_ORYGL
Mixed, incl. CASP-like protein 5, and Glycoprotein: I1NSJ5_ORYGL, I1NTB4_ORYGL, I1P6Q5_ORYGL, I1PLX8_ORYGL, I1R1G1_ORYGL
Mixed, incl. At5g01610-like superfamily, and Glycoprotein: I1NW73_ORYGL, I1NXL1_ORYGL, I1NZB1_ORYGL, I1P3B9_ORYGL, I1P7K7_ORYGL, I1PCP2_ORYGL, I1PP02_ORYGL, I1PPZ2_ORYGL, I1PYP3_ORYGL, I1PYQ8_ORYGL, I1Q187_ORYGL, I1Q7N2_ORYGL, I1Q7P0_ORYGL, I1QBT5_ORYGL, I1QGG0_ORYGL, I1QJX2_ORYGL
Mixed, incl. Putative S-adenosyl-L-methionine-dependent methyltransferase, and Auxin response factor: I1P3B9_ORYGL, I1PP02_ORYGL, I1PPZ2_ORYGL, I1Q7N2_ORYGL, I1QBT5_ORYGL
Mixed, incl. MAC/Perforin domain, and ALOG family: I1NXL1_ORYGL, I1PCP2_ORYGL, I1PYQ8_ORYGL, I1Q187_ORYGL, I1Q7P0_ORYGL, I1QGG0_ORYGL, I1QJX2_ORYGL
AUX/IAA domain, and Auxin response factor: I1NKT1_ORYGL, I1NLN7_ORYGL, I1NMC0_ORYGL, I1NQJ0_ORYGL, I1NQL5_ORYGL, I1NRI6_ORYGL, I1NTA9_ORYGL, I1NU08_ORYGL, I1NU09_ORYGL, I1NU27_ORYGL, I1NXK2_ORYGL, I1NYP9_ORYGL, I1P1B1_ORYGL, I1P1U3_ORYGL, I1P5B0_ORYGL, I1P5K1_ORYGL, I1P6H1_ORYGL, I1PDL7_ORYGL, I1PDQ3_ORYGL, I1PDQ4_ORYGL, I1PFC4_ORYGL, I1PLK1_ORYGL, I1PQL7_ORYGL, I1PQT0_ORYGL, I1PSH9_ORYGL, I1PSX4_ORYGL, I1PT13_ORYGL, I1PTI9_ORYGL, I1PVQ1_ORYGL, I1PX91_ORYGL, I1PXF0_ORYGL, I1PXV5_ORYGL, I1PXX9_ORYGL, I1PZU9_ORYGL, I1Q0A6_ORYGL, I1Q3E2_ORYGL, I1Q4L3_ORYGL, I1QYB6_ORYGL, I1R7U1_ORYGL
AUX/IAA domain, and Auxin response factor: I1NKT1_ORYGL, I1NLN7_ORYGL, I1NMC0_ORYGL, I1NQJ0_ORYGL, I1NQL5_ORYGL, I1NRI6_ORYGL, I1NXK2_ORYGL, I1NYP9_ORYGL, I1P1B1_ORYGL, I1P5K1_ORYGL, I1PDQ3_ORYGL, I1PDQ4_ORYGL, I1PFC4_ORYGL, I1PLK1_ORYGL, I1PQL7_ORYGL, I1PSH9_ORYGL, I1PT13_ORYGL, I1PTI9_ORYGL, I1PVQ1_ORYGL, I1PX91_ORYGL, I1PXF0_ORYGL, I1PXV5_ORYGL, I1PXX9_ORYGL, I1Q4L3_ORYGL
AUX/IAA family, and Auxin response factor domain: I1NKT1_ORYGL, I1NLN7_ORYGL, I1NMC0_ORYGL, I1NYP9_ORYGL, I1P1B1_ORYGL, I1P5K1_ORYGL, I1PDQ3_ORYGL, I1PDQ4_ORYGL, I1PFC4_ORYGL, I1PLK1_ORYGL, I1PQL7_ORYGL, I1PSH9_ORYGL, I1PT13_ORYGL, I1PTI9_ORYGL, I1PX91_ORYGL, I1PXV5_ORYGL, I1PXX9_ORYGL, I1Q4L3_ORYGL
AUX/IAA family, and Auxin binding: I1NKT1_ORYGL, I1P1B1_ORYGL, I1P5K1_ORYGL, I1PDQ3_ORYGL, I1PDQ4_ORYGL, I1PFC4_ORYGL, I1PLK1_ORYGL, I1PQL7_ORYGL, I1PSH9_ORYGL, I1PT13_ORYGL, I1PX91_ORYGL, I1Q4L3_ORYGL
AUX/IAA family: I1P1B1_ORYGL, I1P5K1_ORYGL, I1PFC4_ORYGL, I1PQL7_ORYGL, I1Q4L3_ORYGL
Mixed, incl. BTB/POZ and TAZ domain-containing protein 1/2/3/4/5, and Putative S-adenosyl-L-methionine-dependent methyltransferase: I1NTA9_ORYGL, I1NU27_ORYGL, I1P1U3_ORYGL, I1PDL7_ORYGL, I1Q3E2_ORYGL, I1QYB6_ORYGL, I1R7U1_ORYGL
Mixed, incl. Detection of hormone stimulus, and Serine/threonine-protein kinase BSK: I1NNL2_ORYGL, I1NWK7_ORYGL, I1P180_ORYGL, I1P181_ORYGL, I1P2F2_ORYGL, I1PLV7_ORYGL, I1PMG2_ORYGL, I1PR29_ORYGL, I1Q0U3_ORYGL, I1Q845_ORYGL, I1QFM4_ORYGL, I1QG47_ORYGL, I1QPL3_ORYGL, I1QVA3_ORYGL, I1QVA6_ORYGL, I1QVA7_ORYGL, I1QVK4_ORYGL, I1QW57_ORYGL, I1R137_ORYGL
Mostly uncharacterized, incl. EF hand, and Transport of virus in host, cell to cell: I1NVC0_ORYGL, I1P0C8_ORYGL, I1PJ06_ORYGL, I1QM99_ORYGL, I1QPX4_ORYGL, I1QPX6_ORYGL, I1QPY0_ORYGL, I1QVC2_ORYGL, I1R1D8_ORYGL, I1R1E0_ORYGL, I1R6P8_ORYGL, I1R7N7_ORYGL
Mixed, incl. Transport of virus in host, cell to cell, and ELM2 domain: I1NVC0_ORYGL, I1PJ06_ORYGL, I1QPY0_ORYGL, I1QVC2_ORYGL, I1R6P8_ORYGL, I1R7N7_ORYGL
Mixed, incl. Zf-FLZ domain, and Potassium channel, voltage dependent, Kv: I1NW98_ORYGL, I1PH59_ORYGL, I1PM75_ORYGL, I1PR81_ORYGL, I1PVN3_ORYGL, I1PXI5_ORYGL, I1QF05_ORYGL, I1QH17_ORYGL, I1QIX1_ORYGL, I1QP72_ORYGL, I1QQJ6_ORYGL, I1QUM3_ORYGL, I1QYM6_ORYGL, I1R1X0_ORYGL
Mixed, incl. FCS-Like Zinc finger 17/18, and Potassium channel, voltage dependent, Kv: I1NW98_ORYGL, I1PH59_ORYGL, I1PVN3_ORYGL, I1QH17_ORYGL, I1QIX1_ORYGL, I1QP72_ORYGL, I1QQJ6_ORYGL, I1QYM6_ORYGL
Serine/threonine-protein kinase BSK, and Skotomorphogenesis: I1P180_ORYGL, I1P181_ORYGL, I1PR29_ORYGL, I1QPL3_ORYGL, I1QVK4_ORYGL, I1QW57_ORYGL
Mixed, incl. Transcription factor, TCP, and ELM2 domain: I1NRV4_ORYGL, I1NSX7_ORYGL, I1NTE6_ORYGL, I1P116_ORYGL, I1P364_ORYGL, I1P3E2_ORYGL, I1P5T1_ORYGL, I1P8G3_ORYGL, I1PM96_ORYGL, I1PN68_ORYGL, I1PNG5_ORYGL, I1PWA5_ORYGL, I1Q0T0_ORYGL, I1Q578_ORYGL, I1Q693_ORYGL, I1QEB2_ORYGL, I1QYP9_ORYGL, I1R474_ORYGL, I1R7W3_ORYGL
Mixed, incl. Transcription factor, TCP, and ELM2 domain: I1NRV4_ORYGL, I1NSX7_ORYGL, I1NTE6_ORYGL, I1P364_ORYGL, I1P5T1_ORYGL, I1P8G3_ORYGL, I1PM96_ORYGL, I1PN68_ORYGL, I1PNG5_ORYGL, I1Q578_ORYGL, I1QEB2_ORYGL, I1QYP9_ORYGL, I1R474_ORYGL, I1R7W3_ORYGL
Mixed, incl. Domain of unknown function (DUF702) , and Chloroplast protein import component Tic20: I1Q578_ORYGL, I1QEB2_ORYGL, I1QYP9_ORYGL, I1R474_ORYGL, I1R7W3_ORYGL
Transcription factor, TCP, and Response to zinc ion: I1NRV4_ORYGL, I1NSX7_ORYGL, I1P364_ORYGL, I1P5T1_ORYGL, I1PN68_ORYGL
Mixed, incl. Ethylene-responsive binding factor-associated repression, and Protein BREVIS RADIX-like: I1P116_ORYGL, I1P3E2_ORYGL, I1PWA5_ORYGL, I1Q0T0_ORYGL, I1Q693_ORYGL
Mostly uncharacterized, incl. AWPM-19-like, and Protein of unknown function (DUF1639): I1P483_ORYGL, I1P4G7_ORYGL, I1P749_ORYGL, I1PGI9_ORYGL, I1PHR0_ORYGL, I1PJ10_ORYGL, I1PQK0_ORYGL, I1PVG3_ORYGL, I1Q367_ORYGL, I1Q5E1_ORYGL, I1Q9D5_ORYGL, I1QGZ4_ORYGL, I1QW93_ORYGL, I1R277_ORYGL, I1R6J2_ORYGL
Mixed, incl. Protein of unknown function (DUF668), and Protein of unknown function (DUF632): I1P483_ORYGL, I1P4G7_ORYGL, I1PHR0_ORYGL, I1PJ10_ORYGL, I1PQK0_ORYGL, I1Q367_ORYGL, I1Q5E1_ORYGL, I1QGZ4_ORYGL, I1QW93_ORYGL, I1R6J2_ORYGL
Mixed, incl. DESIGUAL/Modifying wall lignin-1/2, and No apical meristem (NAM) protein: I1P483_ORYGL, I1P4G7_ORYGL, I1Q367_ORYGL, I1Q5E1_ORYGL, I1QGZ4_ORYGL
Mixed, incl. AWPM-19-like, and Protein of unknown function (DUF1639): I1P749_ORYGL, I1PGI9_ORYGL, I1PVG3_ORYGL, I1Q9D5_ORYGL, I1R277_ORYGL
Mostly uncharacterized, incl. Auxin efflux carrier, plant type, and COBRA, plant: I1NQZ9_ORYGL, I1NRN4_ORYGL, I1NVP0_ORYGL, I1NXF9_ORYGL, I1NZ22_ORYGL, I1NZ93_ORYGL, I1P056_ORYGL, I1P1F6_ORYGL, I1P403_ORYGL, I1P412_ORYGL, I1P466_ORYGL, I1P6Q7_ORYGL, I1P8P8_ORYGL, I1PAG8_ORYGL, I1PB99_ORYGL, I1PBJ9_ORYGL, I1PCA6_ORYGL, I1PFA4_ORYGL, I1PFL2_ORYGL, I1PGQ0_ORYGL, GU9, I1PQ43_ORYGL, I1PRQ9_ORYGL, I1PSP1_ORYGL, I1PV53_ORYGL, I1PV79_ORYGL, I1PVV5_ORYGL, I1PY78_ORYGL, I1PZ47_ORYGL, I1Q031_ORYGL, I1Q0K4_ORYGL, I1Q0Y8_ORYGL, I1Q190_ORYGL, I1Q1G5_ORYGL, I1Q1G8_ORYGL, I1Q2R7_ORYGL, I1Q4B1_ORYGL, I1Q4P2_ORYGL, I1Q993_ORYGL, I1QDP1_ORYGL, I1QEH4_ORYGL, I1QFG3_ORYGL, I1QG77_ORYGL, I1QGP2_ORYGL, I1QKH1_ORYGL, I1QV61_ORYGL, I1QV63_ORYGL, I1QX06_ORYGL, I1QXF9_ORYGL, I1QYY7_ORYGL, I1R2W4_ORYGL, I1R3S8_ORYGL, I1R4K3_ORYGL, I1R8A9_ORYGL
Mostly uncharacterized, incl. Auxin efflux carrier, plant type, and COBRA, plant: I1NRN4_ORYGL, I1NVP0_ORYGL, I1NXF9_ORYGL, I1NZ22_ORYGL, I1NZ93_ORYGL, I1P1F6_ORYGL, I1P403_ORYGL, I1P412_ORYGL, I1P466_ORYGL, I1P6Q7_ORYGL, I1P8P8_ORYGL, I1PAG8_ORYGL, I1PB99_ORYGL, I1PBJ9_ORYGL, I1PCA6_ORYGL, I1PFL2_ORYGL, I1PQ43_ORYGL, I1PV53_ORYGL, I1PV79_ORYGL, I1PVV5_ORYGL, I1PY78_ORYGL, I1PZ47_ORYGL, I1Q031_ORYGL, I1Q0K4_ORYGL, I1Q0Y8_ORYGL, I1Q190_ORYGL, I1Q1G5_ORYGL, I1Q1G8_ORYGL, I1Q2R7_ORYGL, I1Q4P2_ORYGL, I1Q993_ORYGL, I1QDP1_ORYGL, I1QEH4_ORYGL, I1QFG3_ORYGL, I1QG77_ORYGL, I1QGP2_ORYGL, I1QKH1_ORYGL, I1QV61_ORYGL, I1QV63_ORYGL, I1QX06_ORYGL, I1QXF9_ORYGL, I1QYY7_ORYGL, I1R2W4_ORYGL, I1R3S8_ORYGL, I1R4K3_ORYGL, I1R8A9_ORYGL
Mixed, incl. Auxin efflux carrier, plant type, and COBRA, plant: I1NRN4_ORYGL, I1NVP0_ORYGL, I1NXF9_ORYGL, I1NZ22_ORYGL, I1P1F6_ORYGL, I1P403_ORYGL, I1P412_ORYGL, I1P466_ORYGL, I1P6Q7_ORYGL, I1P8P8_ORYGL, I1PAG8_ORYGL, I1PCA6_ORYGL, I1PFL2_ORYGL, I1PQ43_ORYGL, I1PV79_ORYGL, I1PVV5_ORYGL, I1PY78_ORYGL, I1Q0K4_ORYGL, I1Q0Y8_ORYGL, I1Q190_ORYGL, I1Q2R7_ORYGL, I1Q4P2_ORYGL, I1Q993_ORYGL, I1QDP1_ORYGL, I1QEH4_ORYGL, I1QFG3_ORYGL, I1QG77_ORYGL, I1QGP2_ORYGL, I1QV61_ORYGL, I1QX06_ORYGL, I1QXF9_ORYGL, I1QYY7_ORYGL, I1R3S8_ORYGL, I1R4K3_ORYGL, I1R8A9_ORYGL
Mixed, incl. Auxin efflux carrier, plant type, and COBRA, plant: I1NRN4_ORYGL, I1NVP0_ORYGL, I1NXF9_ORYGL, I1NZ22_ORYGL, I1P403_ORYGL, I1P466_ORYGL, I1P8P8_ORYGL, I1PCA6_ORYGL, I1PFL2_ORYGL, I1PQ43_ORYGL, I1PV79_ORYGL, I1PVV5_ORYGL, I1PY78_ORYGL, I1Q0K4_ORYGL, I1Q0Y8_ORYGL, I1Q190_ORYGL, I1Q2R7_ORYGL, I1Q4P2_ORYGL, I1Q993_ORYGL, I1QDP1_ORYGL, I1QEH4_ORYGL, I1QFG3_ORYGL, I1QG77_ORYGL, I1QGP2_ORYGL, I1QXF9_ORYGL, I1QYY7_ORYGL, I1R3S8_ORYGL, I1R8A9_ORYGL
Mixed, incl. Auxin efflux carrier, plant type, and COBRA-like protein: I1NRN4_ORYGL, I1NVP0_ORYGL, I1NXF9_ORYGL, I1NZ22_ORYGL, I1P403_ORYGL, I1P466_ORYGL, I1PFL2_ORYGL, I1PQ43_ORYGL, I1PVV5_ORYGL, I1PY78_ORYGL, I1Q0K4_ORYGL, I1Q0Y8_ORYGL, I1Q190_ORYGL, I1Q2R7_ORYGL, I1Q4P2_ORYGL, I1Q993_ORYGL, I1QDP1_ORYGL, I1QEH4_ORYGL, I1QG77_ORYGL, I1QGP2_ORYGL
Mixed, incl. Auxin efflux carrier, plant type, and BAP29/BAP31, transmembrane domain: I1NRN4_ORYGL, I1NVP0_ORYGL, I1NXF9_ORYGL, I1P403_ORYGL, I1PY78_ORYGL, I1Q0K4_ORYGL, I1Q0Y8_ORYGL, I1Q190_ORYGL, I1Q4P2_ORYGL, I1Q993_ORYGL, I1QDP1_ORYGL, I1QG77_ORYGL
Mixed, incl. BAP29/BAP31, transmembrane domain, and Microtubule-associated protein 70: I1P403_ORYGL, I1Q0Y8_ORYGL, I1Q190_ORYGL, I1Q4P2_ORYGL, I1QDP1_ORYGL
Mixed, incl. COBRA, plant, and Auxin efflux carrier, plant type: I1P8P8_ORYGL, I1PCA6_ORYGL, I1PV79_ORYGL, I1QFG3_ORYGL, I1QXF9_ORYGL, I1QYY7_ORYGL, I1R3S8_ORYGL, I1R8A9_ORYGL
Mixed, incl. Microtubule-associated protein 70, and Protein of unknown function (DUF3537): I1P1F6_ORYGL, I1P412_ORYGL, I1P6Q7_ORYGL, I1QX06_ORYGL, I1R4K3_ORYGL
Detection of hormone stimulus, and cGMP metabolic process: I1P2F2_ORYGL, I1Q0U3_ORYGL, I1QFM4_ORYGL, I1QG47_ORYGL, I1QVA6_ORYGL
Mixed, incl. Mucopolysaccharide metabolic process, and BAG domain: I1PB99_ORYGL, I1PBJ9_ORYGL, I1PV53_ORYGL, I1PZ47_ORYGL, I1Q1G5_ORYGL
